Galactose metabolism - Acetobacter ghanensis
KEGG pathway aghn00052
Organism: Acetobacter ghanensis (Prokaryotes > Bacteria > Alphaproteobacteria > Acetobacter)
Derived from the reference map by orthology, which does not show that the pathway is active here.
Only part of this genome's gene assignments is listed here.
Class: Metabolism > Carbohydrate metabolism

## Reactions
  UDP-alpha-D-galactose <=> UDP-glucose. UDP-glucose <=> UDP-alpha-D-galactose (R00291, EC 5.1.3.2). Catalysed by UDP-glucose 4-epimerase: galE (AGA_260).
  D-Glucose 1-phosphate <=> alpha-D-Glucose 6-phosphate (R00959, EC 5.4.2.2). Catalysed by phosphoglucomutase: pgm (AGA_1874).
